Organism: Aspergillus flavus NRRL3357. Proteins placed by automatic annotation (unreviewed entries).

Sub-pathway: XMP from IMP
Step 1 of 1: IMP dehydrogenase (EC 1.1.1.205). Genes: F9C07_2285233 (A0A7U2QTR7)
  IMP + NAD(+) + H2O = XMP + NADH + H(+) [RHEA:11708]

Pathway: XMP biosynthesis via de novo pathway (purine metabolism) in Aspergillus flavus NRRL3357.
